L-phenylalanine biosynthesis in Desulfitobacterium chlororespirans DSM 11544

Class: Amino-acid biosynthesis. Proteins placed by automatic annotation (unreviewed entries).

Sub-pathway: phenylpyruvate from prephenate
Step 1 of 1: prephenate dehydratase (EC 4.2.1.51). Genes: pheA (SAMN02745215_03779, A0A1M7UH04)
  prephenate + H(+) = 3-phenylpyruvate + CO2 + H2O [RHEA:21648]
